# LRG1
Organism: Homo sapiens
Evidence: text mining, prediction, high-throughput screens or automatic expansion of pathway diagrams; not curated as such by hand
Identifier: P02750
Protein name: Leucine-rich alpha-2-glycoprotein

Text-mined or predicted regulation:
Transcription factors without a cited paper, each regulates transcription of LRG1: CEBPA, EGR1, STAT1, TFAP2C [PAZAR, DoRothEA confidence D]; CHD2, E2F6, EP300, FOS, FOSL2, FOXA1, GABPA, HDAC2, HEY1, HNF4G, IRF1, JUND, MAFK, MAX, RAD21, TAF1, TBP, YY1, ZBTB33, ZNF263 [ENCODE-distal]; HNF4A [ENCODE-distal, PAZAR, DoRothEA confidence D]; STAT3 [ENCODE-proximal]